Pathway: Fatty acid degradation - Porphyromonas gingivalis TDC60
KEGG pathway pgt00071
Organism: Porphyromonas gingivalis TDC60 (Prokaryotes > Bacteria > Bacteroidota > Porphyromonas)
The steps and any description are KEGG's general ones. This genome's genes are matched to them by orthology.
Class: Metabolism > Lipid metabolism

[Reactions]
* Hexanoyl-CoA => trans-Hex-2-enoyl-CoA. Hexanoyl-CoA + FAD <=> trans-Hex-2-enoyl-CoA + FADH2 (R04751, EC 1.3.8.1). Catalysed by butyryl-CoA dehydrogenase: acdA (PGTDC60_1132).
* Butanoyl-CoA => Crotonoyl-CoA. Butanoyl-CoA + FAD <=> FADH2 + Crotonoyl-CoA (R01175, EC 1.3.8.1). Catalysed by butyryl-CoA dehydrogenase: acdA.
* Hexadecanoic acid <=> Palmitoyl-CoA. ATP + Hexadecanoic acid + CoA <=> AMP + Palmitoyl-CoA + Diphosphate (R01280, EC 6.2.1.3). Catalysed by long-chain-fatty-acid---CoA ligase: PGTDC60_0064, PGTDC60_1067.

[Modules complete in this genome]
* beta-Oxidation, acyl-CoA synthesis (M00086)
